Cell wall organisation > pectin > modification and degradation
Lotus japonicus, MapMan bin assignment (PLAZA 5.0)

Identifier: 21.3.5
Parent bin: Cell wall organisation > pectin
Child terms with annotated genes: Cell wall organisation > pectin > modification and degradation > polygalacturonase activities (15); Cell wall organisation > pectin > modification and degradation > pectate lyase (20); Cell wall organisation > pectin > modification and degradation > pectin lyase (1); Cell wall organisation > pectin > modification and degradation > pectin acetylesterase (11)

Cell wall organisation > pectin > modification and degradation > polygalacturonase activities (15):
Lj4g0016245, Lj2g0007793, LjContig00049g0010271, Lj4g0022708, Lj3g0022833, Lj6g0013564, Lj1g0022525, Lj6g0017304, Lj2g0018230, Lj5g0013693, Lj2g0006798, Lj4g0006689, Lj1g0022079, Lj4g0002649, Lj2g0001926

Cell wall organisation > pectin > modification and degradation > pectate lyase (20):
Lj4g0005471, Lj6g0025784, Lj4g0013916, Lj2g0024816, Lj6g0011932, Lj5g0002060, Lj5g0022130, Lj4g0000076, Lj1g0000486, Lj2g0025894, Lj2g0024183, Lj2g0015222, Lj2g0004378, Lj1g0016163, Lj6g0025138, Lj3g0015526, Lj1g0018319, Lj1g0010155, Lj1g0002477, Lj6g0023035

Cell wall organisation > pectin > modification and degradation > pectin lyase (1):
Lj3g0022222

Cell wall organisation > pectin > modification and degradation > pectin acetylesterase (11):
- Lj1g0007914
- Lj1g0008231
- Lj1g0024740
- Lj2g0007710
- Lj2g0021749
- Lj4g0002535
- Lj4g0002695
- Lj4g0025195
- Lj5g0014624
- Lj5g0015478
- Lj5g0015599
